AGORA2 Roseburia inulinivorans ERR1203941, a genome-scale metabolic model of Roseburia inulinivorans ERR1203941: subsystems with one or two reactions

Aminobenzoate degradation
- 4-nitrophenyl phosphate(2-) + H2O → H+ + phosphate + 4-Hydroxynitrobenzene, p-Nitrophenol in the cytosol. 4-Nitrophenyl phosphate phosphohydrolase (EC 3.1.3.1, 3.1.3.2, 3.1.3.41), encoded by ERR1203941.contigs.RAST.CDS.252.

Tryptophan metabolism
- 2 Acetyl-CoA ⇌ Acetoacetyl-CoA + CoA in the cytosol. Acetyl Coenzyme A C-Acetyltransferase (EC 2.3.1.9), encoded by ERR1203941.contigs.RAST.CDS.396 or ERR1203941.contigs.RAST.CDS.396.

Phosphonate and phosphinate metabolism
- (2-Aminoethyl)phosphonate + Pyruvate → L-alanine + Phosphonoacetaldehyde in the cytosol. 2 aminoethylphosphonate pyruvate transaminase (EC 2.6.1.37), encoded by ERR1203941.contigs.RAST.CDS.300.

Glutathione metabolism
- L-cysteinylglycine + H2O → L-cysteine + Glycine in the cytosol. Alanyl Aminopeptidase (Cys-Gly) (EC 3.4.11.1, 3.4.11.2, 3.4.11.23, 3.4.13.-, 3.4.13.18), encoded by ERR1203941.contigs.RAST.CDS.1410 or ERR1203941.contigs.RAST.CDS.1336.
- L-cysteinylglycine + L-glutamate → Reduced glutathione + H2O in the cytosol. Gamma-glutamyltransferase (EC 2.3.2.2), no gene assigned.

Biotin metabolism
- Holocarboxylase (biotin covalent bound to Lys residue of apoC) + ATP + Bicarbonate → ADP + Carboxybiotin-carboxyl-carrier protein + H+ + phosphate in the cytosol. biotin-carboxyl-carrier-protein:carbon-dioxide ligase (ADP-forming), encoded by unknown genes and ERR1203941.contigs.RAST.CDS.2408.
- S-Adenosyl-L-methionine + Dethiobiotin + Sulfur → Biotin + 5-Deoxyadenosine + H+ + L-methionine in the cytosol. Biotin synthase (EC 2.8.1.6), encoded by ERR1203941.contigs.RAST.CDS.3552.

Heme synthesis
- Coproporphyrinogen III + 2 H+ + O2 → 2 CO2 + 2 H2O + Protoporphyrinogen IX in the cytosol. Coproporphyrinogen Oxidase (O2 Required) (EC 1.3.3.3), encoded by ERR1203941.contigs.RAST.CDS.3080.

Nitrogen metabolism
- 6 Reduced ferredoxin + 4 H+ + 2 Nitrite → 6 Oxidized ferredoxin + 4 H2O + 2 Ammonium in the cytosol. Ferredoxin--nitrite reductase, irreversible, no gene assigned.

Nucleotide sugar metabolism
- dTTP + D-Glucose 1-phosphate + H+ → dTDP-glucose(2-) + Diphosphate in the cytosol. Glucose-1-Phosphate Thymidylyltransferase (EC 2.7.7.24), encoded by ERR1203941.contigs.RAST.CDS.2123.
- dTDP-glucose(2-) → dTDP-4-dehydro-6-deoxy-alpha-D-glucose(2-) + H2O in the cytosol. DTDPglucose 4, 6-Dehydratase (EC 4.2.1.46), encoded by ERR1203941.contigs.RAST.CDS.2122.

tRNA Charging
- ATP + L-glutamate + tRNA (Glu) → AMP + L-Glutamyl-tRNA(Glu) + Diphosphate in the cytosol. Glutamyl-tRNA synthetase (EC 6.1.1.17), encoded by ERR1203941.contigs.RAST.CDS.3328.

Tetrahydrobiopterin metabolism
- GTP + H2O → 7,8-dihydroneopterin 3-triphosphate(4-) + Formate + H+ in the cytosol. GTP Cyclohydrolase I (EC 3.5.4.16), encoded by ERR1203941.contigs.RAST.CDS.798.

Miscellaneous
- CO2 + H2O ⇌ H+ + Bicarbonate in the cytosol. Carboxylic Acid Dissociation (EC 4.2.1.1), no gene assigned.

Squalene and cholesterol synthesis
- Isopentenyl diphosphate ⇌ Dimethylallyl diphosphate in the cytosol. Isopentenyl-Diphosphate D-Isomerase (EC 5.3.3.2), encoded by ERR1203941.contigs.RAST.CDS.2355.

Oxidative phosphorylation
- H2O + Diphosphate → H+ + 2 phosphate in the cytosol. Inorganic Diphosphatase (EC 3.6.1.1), encoded by ERR1203941.contigs.RAST.CDS.3066.

Selenoamino acid metabolism
- ATP + H2O + Selenide → AMP + phosphate + Selenophosphate in the cytosol. Selenophosphate Synthase (EC 2.7.9.3), encoded by ERR1203941.contigs.RAST.CDS.2500.

Lipopolysaccharide biosynthesis
- dTDP-4-dehydro-6-deoxy-L-mannose(2-) + H+ + NADPH ⇌ dTDP-L-rhamnose + NADP+ in the cytosol. dTDP-4-dehydrorhamnose reductase, reversible (EC 1.1.1.133), encoded by ERR1203941.contigs.RAST.CDS.2121 or ERR1203941.contigs.RAST.CDS.81 or ERR1203941.contigs.RAST.CDS.2541.

ROS detoxification
- Hydrogen peroxide + Reduced thioredoxin → 2 H2O + Oxidized thioredoxin in the cytosol. hydrogen peroxide reductase (thioredoxin) (EC 1.11.1.7), encoded by ERR1203941.contigs.RAST.CDS.2486 or ERR1203941.contigs.RAST.CDS.2898 or ERR1203941.contigs.RAST.CDS.97.

Sulfur metabolism
- H+ + NADPH + Oxidized thioredoxin ⇌ NADP+ + Reduced thioredoxin in the cytosol. Thioredoxin reductase (EC 1.8.1.9), encoded by ERR1203941.contigs.RAST.CDS.2897.